Cofactor and Prosthetic Group Biosynthesis in Colwellia agarivorans QM50
Subsystem of EMBL GEMs Colwellia agarivorans QM50, a genome-scale metabolic model of Colwellia agarivorans QM50. It holds 144 reactions and 131 genes.
The model file names no subsystems; reactions are grouped by the subsystem or pathway that their identifiers have in BiGG, VMH, KEGG or MetaCyc, so a group may be only a fragment of its pathway.

1. 4-amino-4-deoxychorismate synthase (ADCS), EC 2.6.1.85
   Chorismate + L-Glutamine → 4-amino-4-deoxychorismate + L-Glutamate  (cytosol)
   Genes: WP_076420887.1 and WP_077338484.1

2. 4-aminobenzoate synthase (ADCL), EC 4.1.3.38
   4-amino-4-deoxychorismate → 4-Aminobenzoate + H+ + Pyruvate  (cytosol)
   Genes: WP_077342828.1 or WP_077342830.1

3. Dihydropteroate synthase (DHPS2), EC 2.5.1.15
   4-Aminobenzoate + 6-hydroxymethyl-dihydropterin pyrophosphate → Dihydropteroate + Diphosphate  (cytosol)
   Genes: WP_077338849.1

4. Dihydrofolate synthase (DHFS), EC 6.3.2.17
   ATP + Dihydropteroate + L-Glutamate → ADP + 7,8-Dihydrofolate + H+ + Phosphate  (cytosol)
   Genes: WP_077340676.1

5. Dihydrofolate reductase (DHFR), EC 1.5.1.3
   7,8-Dihydrofolate + H+ + NADPH ⇌ NADP+ + 5,6,7,8-Tetrahydrofolate  (cytosol)
   Genes: WP_077340933.1

6. 1-deoxy-D-xylulose 5-phosphate synthase (DXPS), EC 2.2.1.7
   Glyceraldehyde 3-phosphate + H+ + Pyruvate → CO2 + 1-deoxy-D-xylulose 5-phosphate  (cytosol)
   Genes: WP_077339272.1

7. 1-deoxy-D-xylulose reductoisomerase (DXPRIi), EC 1.1.1.267
   1-deoxy-D-xylulose 5-phosphate + H+ + NADPH → 2-C-methyl-D-erythritol 4-phosphate + NADP+  (cytosol)
   Genes: WP_077338349.1

8. 2-C-methyl-D-erythritol 4-phosphate cytidylyltransferase (MEPCT), EC 2.7.7.60
   2-C-methyl-D-erythritol 4-phosphate + CTP + H+ → 4-(cytidine 5'-diphospho)-2-C-methyl-D-erythritol + Diphosphate  (cytosol)
   Genes: WP_077338202.1

9. 4-(cytidine 5'-diphospho)-2-C-methyl-D-erythritol kinase (CDPMEK), EC 2.7.1.148
   4-(cytidine 5'-diphospho)-2-C-methyl-D-erythritol + ATP → 2-phospho-4-(cytidine 5'-diphospho)-2-C-methyl-D-erythritol + ADP + H+  (cytosol)
   Genes: WP_077343504.1

10. 2-C-methyl-D-erythritol 2,4-cyclodiphosphate synthase (MECDPS), EC 4.6.1.12
   2-phospho-4-(cytidine 5'-diphospho)-2-C-methyl-D-erythritol → 2-C-methyl-D-erythritol 2,4-cyclodiphosphate + CMP  (cytosol)
   Genes: WP_077338201.1

11. 2C-methyl-D-erythritol 2,4 cyclodiphosphate dehydratase (MECDPDH2)
   2-C-methyl-D-erythritol 2,4-cyclodiphosphate + NADH → 1-hydroxy-2-methyl-2-(E)-butenyl 4-diphosphate + H2O + NAD+  (cytosol)
   Genes: WP_077339224.1

12. 1-hydroxy-2-methyl-2-(E)-butenyl 4-diphosphate reductase (dmpp) (DMPPS), EC 1.17.1.2
   H+ + 1-hydroxy-2-methyl-2-(E)-butenyl 4-diphosphate + NADH → Dimethylallyl diphosphate + H2O + NAD+  (cytosol)
   Genes: WP_077341245.1 or WP_077341695.1

13. Dimethylallyltranstransferase (DMATT), EC 2.5.1.1
   Dimethylallyl diphosphate + Isopentenyl diphosphate → Geranyl diphosphate + Diphosphate  (cytosol)
   Genes: WP_077339273.1

14. Geranyltranstransferase (GRTT), EC 2.5.1.10
   Geranyl diphosphate + Isopentenyl diphosphate → Farnesyl diphosphate + Diphosphate  (cytosol)
   Genes: WP_077339273.1

15. Heme O synthase (HEMEOS), EC 2.5.1.-
   Farnesyl diphosphate + H2O + Protoheme → Heme O + Diphosphate  (cytosol)
   Genes: WP_076417685.1

16. Octaprenyl pyrophosphate synthase (OCTDPS), EC 2.5.1.90
   Farnesyl diphosphate + 5 Isopentenyl diphosphate → All-trans-Octaprenyl diphosphate + 5 Diphosphate  (cytosol)
   Genes: WP_077340937.1

17. 1,4-dihydroxy-2-naphthoate octaprenyltransferase (DHNAOT4), EC 2.5.1.74
   1,4-Dihydroxy-2-naphthoate + H+ + All-trans-Octaprenyl diphosphate → 2-Demethylmenaquinol 8 + CO2 + Diphosphate  (cytosol)

18. S-adenosylmethione:2-demthylmenaquinole methyltransferase (menaquinone 8) (AMMQLT8), EC 2.1.1.163
   2-Demethylmenaquinol 8 + S-Adenosyl-L-methionine → S-Adenosyl-L-homocysteine + H+ + Menaquinol 8  (cytosol)
   Genes: WP_077339311.1 or WP_077339859.1

19. Hydroxybenzoate octaprenyltransferase (HBZOPT), EC 2.5.1.39
   4-Hydroxybenzoate + All-trans-Octaprenyl diphosphate → 3-Octaprenyl-4-hydroxybenzoate + Diphosphate  (cytosol)
   Genes: WP_077339835.1

20. Octaprenyl-hydroxybenzoate decarboxylase (OPHBDC), EC 4.1.1.98
   3-Octaprenyl-4-hydroxybenzoate + H+ → 2-Octaprenylphenol + CO2  (cytosol)
   Genes: WP_077339927.1

21. 2-Octaprenylphenol hydroxylase (OPHHX)
   2-Octaprenylphenol + 0.5 O2 → 2-Octaprenyl-6-hydroxyphenol  (cytosol)
   Genes: WP_077339863.1

22. Undecaprenyl diphosphate synthase (UDCPDPS), EC 2.5.1, 2.5.1.31, 2.5.1.
   Farnesyl diphosphate + 8 Isopentenyl diphosphate → 8 Diphosphate + Undecaprenyl diphosphate  (cytosol)
   Genes: WP_077337974.1

23. 1-hydroxy-2-methyl-2-(E)-butenyl 4-diphosphate reductase (ipdp) (IPDPS), EC 1.17.1.2
   H+ + 1-hydroxy-2-methyl-2-(E)-butenyl 4-diphosphate + NADH → H2O + Isopentenyl diphosphate + NAD+  (cytosol)
   Genes: WP_077341245.1 or WP_077341695.1

24. 2C-methyl-D-erythritol 2,4 cyclodiphosphate dehydratase (MECDPDH5)
   2-C-methyl-D-erythritol 2,4-cyclodiphosphate + 2 Flavodoxin reduced + H+ → 2 Flavodoxin semi oxidized + 1-hydroxy-2-methyl-2-(E)-butenyl 4-diphosphate + H2O  (cytosol)
   Genes: (WP_076419140.1 and WP_077339224.1) or (WP_077339224.1 and WP_077341462.1)

25. Pyridoxine 5'-phosphate synthase (PDX5PS)
   1-deoxy-D-xylulose 5-phosphate + NAD+ + O-Phospho-4-hydroxy-L-threonine → CO2 + H+ + 2 H2O + NADH + Pyridoxine 5'-phosphate + Phosphate  (cytosol)
   Genes: WP_077340191.1 and WP_077340926.1

26. Pyridoxine 5'-phosphate oxidase (PDX5POi), EC 1.4.3.5
   O2 + Pyridoxine 5'-phosphate → Hydrogen peroxide + Pyridoxal 5'-phosphate  (cytosol)
   Genes: WP_077340781.1

27. D-alanine transaminase (ALATA_D2)
   D-Alanine + Pyridoxal 5'-phosphate → Pyridoxamine 5'-phosphate + Pyruvate  (cytosol)
   Genes: WP_077339258.1

28. Pyridoxamine 5'-phosphate oxidase (PYAM5PO), EC 1.4.3.5
   H2O + O2 + Pyridoxamine 5'-phosphate → Hydrogen peroxide + Ammonium + Pyridoxal 5'-phosphate  (cytosol)
   Genes: WP_077340781.1

29. Alanine transaminase (ALATA_L2)
   L-Alanine + Pyridoxal 5'-phosphate → Pyridoxamine 5'-phosphate + Pyruvate  (cytosol)
   Genes: WP_077339258.1

30. Thiazole phosphate synthesis (THZPSN)
   ATP + L-Cysteine + 1-deoxy-D-xylulose 5-phosphate + L-Tyrosine → 4-Methyl-5-(2-phosphoethyl)-thiazole + L-Alanine + AMP + CO2 + H+ + H2O + Diphosphate + 4-Hydroxy-benzyl alcohol  (cytosol)
   Genes: WP_077339131.1 or WP_077339425.1

31. Thiamine-phosphate diphosphorylase (TMPPP), EC 2.5.1.3
   2-Methyl-4-amino-5-hydroxymethylpyrimidine diphosphate + 4-Methyl-5-(2-phosphoethyl)-thiazole + H+ → Diphosphate + Thiamin monophosphate  (cytosol)
   Genes: WP_077339130.1

32. Thiamine-phosphate kinase (TMPK), EC 2.7.4.16
   ATP + Thiamin monophosphate → ADP + Thiamine diphosphate  (cytosol)
   Genes: WP_077339275.1 or WP_077339425.1

33. Thiamin pyrophosphatase (TDP), EC 3.6.1.15
   H2O + Thiamine diphosphate → H+ + Phosphate + Thiamin monophosphate  (cytosol)
   Genes: WP_077337938.1

34. Gamma-glutamylcysteine synthetase (GLUCYS), EC 6.3.2.2
   ATP + L-Cysteine + L-Glutamate → ADP + Gamma-L-Glutamyl-L-cysteine + H+ + Phosphate  (cytosol)
   Genes: WP_077339282.1

35. Glutathione synthetase (GTHS), EC 6.3.2.3
   ATP + Gamma-L-Glutamyl-L-cysteine + Glycine → ADP + Reduced glutathione + H+ + Phosphate  (cytosol)
   Genes: WP_077338238.1

36. Formaldehyde glutathione ligase (spontaneous) (FALGTHLs), EC 4.4.1.22
   Formaldehyde + Reduced glutathione ⇌ Hydroxymethylglutathione  (cytosol)
   Genes: none (spontaneous)

37. Formaldehyde dehydrogenase (FALDH2), EC 1.1.1, 1.1.1.284
   Hydroxymethylglutathione + NAD+ ⇌ S-Formylglutathione + H+ + NADH  (cytosol)
   Genes: WP_077338432.1 or WP_077339134.1

38. S-Formylglutathione hydralase (SFGTHi), EC 3.1.2.12
   S-Formylglutathione + H2O → Formate + Reduced glutathione + H+  (cytosol)
   Genes: WP_077339197.1

39. Glutathione oxidoreductase (GTHOr), EC 1.8.1.7
   Oxidized glutathione + H+ + NADPH ⇌ 2 Reduced glutathione + NADP+  (cytosol)
   Genes: WP_077339160.1 or WP_077343483.1

40. Glutamyl-tRNA synthetase (GLUTRS), EC 6.1.1.24
   ATP + L-Glutamate + TRNA (Glu) → AMP + L-Glutamyl-tRNA(Glu) + Diphosphate  (cytosol)
   Genes: WP_077338458.1 or WP_077341065.1

41. Glutamyl-tRNA reductase (GLUTRR), EC 1.2.1.70
   L-Glutamyl-tRNA(Glu) + H+ + NADPH → L-Glutamate 1-semialdehyde + NADP+ + TRNA (Glu)  (cytosol)
   Genes: WP_077342436.1

42. Glutamate-1-semialdehyde aminotransferase (G1SAT), EC 5.4.3.8
   L-Glutamate 1-semialdehyde ⇌ 5-Amino-4-oxopentanoate  (cytosol)
   Genes: WP_077337842.1 or WP_077338705.1 or WP_077341049.1

43. Porphobilinogen synthase (PPBNGS), EC 4.2.1.24
   2 5-Amino-4-oxopentanoate → H+ + 2 H2O + Porphobilinogen  (cytosol)
   Genes: WP_077339749.1

44. Hydroxymethylbilane synthase (HMBS), EC 4.3.1.8
   H2O + 4 Porphobilinogen → Hydroxymethylbilane + 4 Ammonium  (cytosol)
   Genes: WP_077339771.1

45. Uroporphyrinogen-III synthase (UPP3S), EC 4.2.1.75
   Hydroxymethylbilane → H2O + Uroporphyrinogen III  (cytosol)
   Genes: WP_077339773.1

46. Uroporphyrinogen methyltransferase (UPP3MT), EC 2.1.1.107
   2 S-Adenosyl-L-methionine + Uroporphyrinogen III → 2 S-Adenosyl-L-homocysteine + Dihydrosirohydrochlorin + H+  (cytosol)
   Genes: WP_077338745.1 or WP_077339775.1 or WP_077340120.1

47. Sirohydrochlorin dehydrogenase (NAD) (SHCHD2), EC 1.3.1.76
   Dihydrosirohydrochlorin + NAD+ → H+ + NADH + Sirohydrochlorin  (cytosol)
   Genes: WP_077338745.1 or WP_077340120.1

48. Sirohydrochlorin ferrochelatase (SHCHF), EC 4.99.1.4
   Fe2+ + Sirohydrochlorin → 3 H+ + Siroheme  (cytosol)
   Genes: WP_077338745.1 or WP_077340120.1

49. Uroporphyrinogen decarboxylase (uroporphyrinogen III) (UPPDC1), EC 4.1.1.37
   4 H+ + Uroporphyrinogen III → 4 CO2 + Coproporphyrinogen III  (cytosol)
   Genes: WP_077342580.1

50. Coproporphyrinogen oxidase (O2 required) (CPPPGO), EC 1.3.3.3
   Coproporphyrinogen III + 2 H+ + O2 → 2 CO2 + 2 H2O + Protoporphyrinogen IX  (cytosol)
   Genes: WP_077339618.1

51. Protoporphyrinogen oxidase (aerobic) (PPPGO), EC 1.3.3.4
   1.5 O2 + Protoporphyrinogen IX → 3 H2O + Protoporphyrin  (cytosol)
   Genes: WP_077341048.1 or WP_077342432.1

52. Ferrochelatase (FCLT), EC 4.99.1.1
   Fe2+ + Protoporphyrin → 2 H+ + Protoheme  (cytosol)
   Genes: WP_077341374.1

53. Oxygen Independent coproporphyrinogen-III oxidase (CPPPGO2), EC 1.3.99.22
   2 S-Adenosyl-L-methionine + Coproporphyrinogen III → 2 CO2 + 2 5'-Deoxyadenosine + 2 L-Methionine + Protoporphyrinogen IX  (cytosol)
   Genes: WP_077338249.1 or WP_077338580.1 or WP_077340003.1

54. 5'-deoxyadenosine nuclosidase (5DOAN)
   5'-Deoxyadenosine + H2O → 5'-deoxyribose + Adenine  (cytosol)
   Genes: WP_077341108.1

55. O-Phospho-4-hydroxy-L-threonine:2-oxoglutarate aminotransferase (OHPBAT), EC 2.6.1.52
   L-Glutamate + 2-Oxo-3-hydroxy-4-phosphobutanoate ⇌ 2-Oxoglutarate + O-Phospho-4-hydroxy-L-threonine  (cytosol)
   Genes: WP_077341690.1

56. 4-Hydroxy-L-threonine synthase (4HTHRS), EC 4.2.3.1
   H2O + O-Phospho-4-hydroxy-L-threonine → 4-Hydroxy-L-threonine + Phosphate  (cytosol)
   Genes: WP_077343264.1

57. 4-Hydroxy-L-threonine kinase (4HTHRK), EC 2.7.1
   4-Hydroxy-L-threonine + ATP → ADP + H+ + O-Phospho-4-hydroxy-L-threonine  (cytosol)
   Genes: WP_077343345.1

58. S-adenosylmethione:2-demethylmenaquinone methyltransferase (AMMQT8_2)
   2-Demethylmenaquinone 8 + S-Adenosyl-L-methionine → S-Adenosyl-L-homocysteine + H+ + Menaquinone 8  (cytosol)
   Genes: WP_077339859.1 or WP_077342488.1

59. L-aspartate oxidase (ASPO4)
   L-Aspartate + Menaquinone 8 → H+ + Iminoaspartate + Menaquinol 8  (cytosol)
   Genes: WP_077340203.1

60. Quinolinate synthase (QULNS), EC 2.5.1.72
   Dihydroxyacetone phosphate + Iminoaspartate → 2 H2O + Phosphate + Quinolinate  (cytosol)
   Genes: WP_077340591.1

61. Nicotinate-nucleotide diphosphorylase (carboxylating) (NNDPR), EC 2.4.2.19
   2 H+ + 5-Phospho-alpha-D-ribose 1-diphosphate + Quinolinate → CO2 + Nicotinate D-ribonucleotide + Diphosphate  (cytosol)
   Genes: WP_077339491.1

62. 4-amino-2-methyl-5-phosphomethylpyrimidine synthetase (AMPMS)
   5-amino-1-(5-phospho-D-ribosyl)imidazole + H2O → 4-Amino-2-methyl-5-phosphomethylpyrimidine + 2 Formate + 4 H+  (cytosol)
   Genes: WP_077339132.1

63. Phosphomethylpyrimidine kinase (PMPK), EC 2.7.4.7
   4-Amino-2-methyl-5-phosphomethylpyrimidine + ATP → 2-Methyl-4-amino-5-hydroxymethylpyrimidine diphosphate + ADP  (cytosol)

64. 2-Methyl-4-amino-5-hydroxymethylpyrimidine diphosphatase (2MAHMP)
   2-Methyl-4-amino-5-hydroxymethylpyrimidine diphosphate + H2O → 4-Amino-2-methyl-5-phosphomethylpyrimidine + H+ + Phosphate  (cytosol)
   Genes: WP_077337938.1

65. 4-amino-2-methyl-5-phosphomethylpyrimidine synthetase (AMPMS2)
   5-amino-1-(5-phospho-D-ribosyl)imidazole + H2O + NAD+ → 4-Amino-2-methyl-5-phosphomethylpyrimidine + 2 Formate + 3 H+ + NADH  (cytosol)
   Genes: WP_077339132.1

66. Aspartate 1-decarboxylase (ASP1DC), EC 4.1.1.15
   L-Aspartate + H+ → Beta-Alanine + CO2  (cytosol)
   Genes: WP_077341076.1

67. Pantothenate synthase (PANTS), EC 6.3.2.1
   Beta-Alanine + ATP + (R)-Pantoate → AMP + H+ + (R)-Pantothenate + Diphosphate  (cytosol)
   Genes: WP_077341074.1

68. Pantothenate kinase (PNTK), EC 2.7.1.33
   ATP + (R)-Pantothenate → D-4'-Phosphopantothenate + ADP + H+  (cytosol)
   Genes: WP_077338870.1

69. Phosphopantothenate-cysteine ligase (PPNCL2), EC 6.3.2.5
   D-4'-Phosphopantothenate + CTP + L-Cysteine → N-((R)-4-Phosphopantothenoyl)-L-cysteine + CMP + H+ + Diphosphate  (cytosol)
   Genes: WP_077339801.1

70. Phosphopantothenoylcysteine decarboxylase (PPCDC), EC 4.1.1.36
   N-((R)-4-Phosphopantothenoyl)-L-cysteine + H+ → CO2 + Pantetheine 4'-phosphate  (cytosol)
   Genes: WP_077339801.1

71. Pantetheine-phosphate adenylyltransferase (PTPATi), EC 2.7.7.3
   ATP + H+ + Pantetheine 4'-phosphate → Dephospho-CoA + Diphosphate  (cytosol)
   Genes: WP_077339819.1

72. Dephospho-CoA kinase (DPCOAK), EC 2.7.1.24
   ATP + Dephospho-CoA → ADP + CoA + H+  (cytosol)
   Genes: WP_077339486.1

73. L-aspartate oxidase (ASPO3)
   L-Aspartate + Ubiquinone-8 → H+ + Iminoaspartate + Ubiquinol-8  (cytosol)
   Genes: WP_077340203.1

74. L-aspartate oxidase (ASPO5), EC 1.5.99
   L-Aspartate + Fumarate → H+ + Iminoaspartate + Succinate  (cytosol)
   Genes: WP_077340203.1

75. L-aspartate oxidase (ASPO6), EC 1.4.3.16
   L-Aspartate + O2 → H+ + Hydrogen peroxide + Iminoaspartate  (cytosol)
   Genes: WP_077340203.1

76. Biotin synthase (ala-L producing) (BTS2)
   L-Cysteine + Dethiobiotin → L-Alanine + Biotin + 2 H+  (cytosol)
   Genes: WP_077343234.1

77. Biotin synthase (BTS3r), EC 2.8.1.6
   Dethiobiotin + 2 Sulfur ⇌ Biotin + Hydrogen sulfide  (cytosol)

78. Biotin synthase (BTS4), EC 2.8.1.6
   S-Adenosyl-L-methionine + Dethiobiotin + Sulfur → Biotin + 5'-Deoxyadenosine + H+ + L-Methionine  (cytosol)
   Genes: WP_077343234.1

79. Cobinamide adenyltransferase (CBIAT), EC 2.5.1.17
   ATP + Cobinamide + H+ ⇌ Adenosyl cobinamide + Inorganic triphosphate  (cytosol)
   Genes: WP_076417030.1 or WP_077340244.1

80. Cob(I)alamin adenosyltransferase (CBLAT), EC 2.5.1.17
   ATP + Cob(I)alamin + H+ ⇌ Adenosylcobalamin + Inorganic triphosphate  (cytosol)
   Genes: WP_076417030.1 or WP_077340244.1

81. Cobinamide adenyltransferase (CBIAT_DELETE)
   ATP + Cobinamide + H2O → Adenosyl cobinamide + Phosphate + Diphosphate  (cytosol)
   Genes: WP_077340244.1

82. Cob(I)alamin adenosyltransferase (CBLAT_DELETE), EC 2.5.1.17
   ATP + Cob(I)alamin + H2O → Adenosylcobalamin + Phosphate + Diphosphate  (cytosol)
   Genes: WP_077340244.1

83. Chorismate pyruvate lyase (CHRPL), EC 4.1.3.40
   Chorismate → 4-Hydroxybenzoate + Pyruvate  (cytosol)
   Genes: WP_077339833.1

84. Cyclic pyranopterin monophosphate synthase (CPMPS), EC 4.1.99.18
   GTP + H2O → Cyclic pyranopterin monophosphate + Diphosphate  (cytosol)
   Genes: WP_077341291.1 and WP_077341297.1

85. Molybdopterin synthase (MPTS)
   Cyclic pyranopterin monophosphate + Cu2+ + 2 MoaD Protein with thiocarboxylate → 5 H+ + 2 MoaD Protein with carboxylate + Molybdopterin  (cytosol)
   Genes: WP_076420216.1 and WP_077341299.1

86. Molybdopterin synthase sulfurylase (MPTSS)
   ATP + H+ + MoaD Protein with carboxylate → MoaD Protein with bound AMP + Diphosphate  (cytosol)
   Genes: WP_077338405.1

87. MoaD sulfuration (nadh, assumed) (MOADSUx)
   IscS with bound sulfur + MoaD Protein with bound AMP + NADH → AMP + IscS sulfur acceptor protein + MoaD Protein with thiocarboxylate + NAD+  (cytosol)
   Genes: WP_076420216.1 and WP_077340741.1

88. ISC Cysteine desulfuration (ICYSDS)
   L-Cysteine + IscS sulfur acceptor protein → L-Alanine + IscS with bound sulfur  (cytosol)
   Genes: WP_077340741.1

89. ISC [2Fe-2S] regeneration (I2FE2SR)
   [2Fe-1S] desulfurated iron-sulfur cluster + IscS with bound sulfur + IscU scaffold protein → 4 H+ + IscS sulfur acceptor protein + IscU with bound [2Fe-2S] cluster  (cytosol)
   Genes: WP_077340739.1 and WP_077340741.1

90. ISC [2Fe-2S] Synthesis II (I2FE2SS2)
   FADH2 + 2 Fe2+ + 2 IscS with bound sulfur + IscU with bound [2Fe-2S] cluster → FAD + 6 H+ + 2 IscS sulfur acceptor protein + IscU with two bound [2Fe-2S] clusters  (cytosol)
   Genes: WP_077339769.1 and WP_077340739.1 and WP_077340741.1

91. ISC [4Fe-4S] Reduction (I4FE4SR)
   FADH2 + 2 H+ + IscU with two bound [2Fe-2S] clusters → FAD + IscU with bound [4Fe-4S] cluster  (cytosol)
   Genes: WP_077340739.1

92. ISC [4Fe-4S] Transfer (I4FE4ST)
   4 H+ + IscU with bound [4Fe-4S] cluster → [4Fe-4S] iron-sulfur cluster + IscU scaffold protein  (cytosol)
   Genes: WP_076419319.1 and WP_077340739.1

93. Lipoate synthase (LIPOS)
   [4Fe-4S] iron-sulfur cluster + 2 S-Adenosyl-L-methionine + H+ + NAD+ + Octanoate (protein bound) → [2Fe-2S] iron-sulfur cluster + 2 5'-Deoxyadenosine + 2 Fe2+ + Lipoate (protein bound) + 2 L-Methionine + NADH  (cytosol)
   Genes: WP_076418822.1

94. Biotin synthase (BTS5)
   [2Fe-2S] iron-sulfur cluster + S-Adenosyl-L-methionine + Dethiobiotin → [2Fe-1S] desulfurated iron-sulfur cluster + Biotin + 5'-Deoxyadenosine + H+ + L-Methionine  (cytosol)
   Genes: WP_077343234.1

95. ISC [2Fe-2S] Transfer (I2FE2ST)
   4 H+ + IscU with bound [2Fe-2S] cluster → [2Fe-2S] iron-sulfur cluster + IscU scaffold protein  (cytosol)
   Genes: WP_076419319.1 and WP_077340739.1

96. Molybdopterin adenylyltransferase (MPTAT), EC 2.7.7.75
   ATP + H+ + Molybdopterin → Adenylated molybdopterin + Diphosphate  (cytosol)
   Genes: WP_077341295.1

97. Bis-molybdenum cofactor synthase (BMOCOS)
   Molybdenum cofactor + Adenylated molybdopterin → AMP + Bis-molybdenum cofactor + Cu2+  (cytosol)
   Genes: WP_077341289.1

98. Bis-molybdopterin guanine dinucleotide synthase (single GDP) (BMOGDS1)
   Bis-molybdenum cofactor + GTP + H+ → Bis-molybdopterin mono-guanine dinucleotide + Diphosphate  (cytosol)

99. Bis-molybdopterin guanine dinucleotide synthase (BMOGDS2)
   Bis-molybdopterin mono-guanine dinucleotide + GTP + H+ → Bis-molybdopterin guanine dinucleotide + Diphosphate  (cytosol)

100. Molybdenum cofactor synthase (MOCOS)
   2 H+ + Molybdate + Adenylated molybdopterin → AMP + Cu2+ + H2O + Molybdenum cofactor  (cytosol)
   Genes: WP_077341289.1

101. 3,4-Dihydroxy-2-butanone-4-phosphate synthase (DB4PS), EC 4.1.99.12
   D-Ribulose 5-phosphate → 3,4-dihydroxy-2-butanone 4-phosphate + Formate + H+  (cytosol)
   Genes: WP_077339580.1

102. Riboflavin synthase (RBFSa), EC 2.5.1.78
   4-(1-D-Ribitylamino)-5-aminouracil + 3,4-dihydroxy-2-butanone 4-phosphate → 6,7-Dimethyl-8-(1-D-ribityl)lumazine + 2 H2O + Phosphate  (cytosol)
   Genes: WP_077339424.1 or WP_077342334.1

103. Riboflavin synthase (RBFSb), EC 2.5.1.9
   2 6,7-Dimethyl-8-(1-D-ribityl)lumazine → 4-(1-D-Ribitylamino)-5-aminouracil + Riboflavin  (cytosol)
   Genes: WP_077339261.1 or WP_077339424.1

104. Flavin reductase (FLVR), EC 1.5.1.41
   H+ + NADPH + Riboflavin → NADP+ + Reduced riboflavin  (cytosol)
   Genes: WP_077339928.1 or WP_077341120.1 or (WP_077340429.1 and WP_077340431.1)

105. Flavin reductase (NAD) (FLVRx), EC 1.5.1.41
   H+ + NADH + Riboflavin → NAD+ + Reduced riboflavin  (cytosol)
   Genes: WP_077339928.1 or WP_077341120.1

106. Riboflavin kinase (RBFK), EC 2.7.1.26
   ATP + Riboflavin → ADP + FMN + H+  (cytosol)
   Genes: WP_077341251.1

107. FMN adenylyltransferase (FMNAT), EC 2.7.7.2
   ATP + FMN + H+ → FAD + Diphosphate  (cytosol)
   Genes: WP_077341251.1

108. FMN reductase (FMNRx), EC 1.5.1.42
   FMN + H+ + NADH → Reduced FMN + NAD+  (cytosol)
   Genes: WP_077339928.1 or WP_077340177.1

109. FMN reductase (FMNRx2), EC 1.5.1.39
   FMN + H+ + NADPH → Reduced FMN + NADP+  (cytosol)
   Genes: WP_077339928.1 or (WP_077340429.1 and WP_077340431.1)

110. 2 3 dihydroxybenzoylserine hydrolase (DHBSH_1)
   2,3-dihydroxybenzoylserine + H2O → 2,3-Dihydroxybenzoate + H+ + L-Serine  (cytosol)

111. 2,3-dihydroxybenzoate adenylate synthase (DHBS), EC 2.7.7.58
   2,3-Dihydroxybenzoate + ATP + H+ → (2,3-Dihydroxybenzoyl)adenylate + Diphosphate  (cytosol)

112. Enterochelin synthase (ENTCS_1)
   3 (2,3-Dihydroxybenzoyl)adenylate + 3 L-seryl-AMP → 6 AMP + Enterochelin + 6 H+  (cytosol)

113. (L-seryl)adenylate synthase (SERASr)
   ATP + H+ + L-Serine ⇌ Diphosphate + L-seryl-AMP  (cytosol)

114. Erythrose 4-phosphate dehydrogenase (E4PD), EC 1.2.1.72
   D-Erythrose 4-phosphate + H2O + NAD+ ⇌ 4-Phospho-D-erythronate + 2 H+ + NADH  (cytosol)
   Genes: WP_076417941.1 or WP_077337987.1 or WP_077338019.1

115. Erythronate 4-phosphate (4per) dehydrogenase (PERD), EC 1.1.1.290
   4-Phospho-D-erythronate + NAD+ ⇌ H+ + NADH + 2-Oxo-3-hydroxy-4-phosphobutanoate  (cytosol)
   Genes: WP_077339574.1

116. FAD reductase (FADRx), EC 1.5.1.45
   FAD + H+ + NADH → FADH2 + NAD+  (cytosol)
   Genes: WP_077339928.1

117. FAD reductase (FADRx2), EC 1.5.1.45
   FAD + H+ + NADPH → FADH2 + NADP+  (cytosol)
   Genes: WP_077340429.1 and WP_077340431.1

118. Fe(III) reduction (FE3Ri)
   FADH2 + 2 Fe3+ → FAD + 2 Fe2+ + 2 H+  (cytosol)
   Genes: WP_077339928.1

119. GDP diphosphokinase (GDPDPK), EC 2.7.6.5
   ATP + GDP → AMP + H+ + Guanosine 3',5'-bis(diphosphate)  (cytosol)
   Genes: WP_077339849.1 or WP_077340187.1

120. Guanosine-3',5'-bis(diphosphate) 3'-diphosphatase (PPGPPDP), EC 3.1.7.2
   H2O + Guanosine 3',5'-bis(diphosphate) → GDP + Diphosphate  (cytosol)
   Genes: WP_077339849.1

121. Glutathione hydralase (periplasmic) (GTHRDHpp), EC 3.4.19, 3.4.19.13
   Reduced glutathione + H2O → Cys-Gly + L-Glutamate  (periplasm)
   Genes: WP_077340111.1

122. GTP cyclohydrolase I (GTPCI), EC 3.5.4.16
   GTP + H2O → 2-Amino-4-hydroxy-6-(erythro-1,2,3-trihydroxypropyl)dihydropteridine triphosphate + Formate + H+  (cytosol)

123. Dihydroneopterin triphosphate pyrophosphatase (DNTPPA), EC 3.6.1.67
   2-Amino-4-hydroxy-6-(erythro-1,2,3-trihydroxypropyl)dihydropteridine triphosphate + H2O → Dihydroneopterin monophosphate + H+ + Diphosphate  (cytosol)
   Genes: WP_076419022.1 or WP_077339483.1 or WP_077339757.1 or WP_077342916.1

124. Dihydroneopterin monophosphate dephosphorylase (DNMPPA), EC 3.6.1.-
   Dihydroneopterin monophosphate + H2O → Dihydroneopterin + Phosphate  (cytosol)
   Genes: WP_076419022.1 or WP_077339757.1 or WP_077342916.1

125. Dihydroneopterin aldolase reversible (DHNPA2r), EC 4.1.2.25
   Dihydroneopterin ⇌ 6-hydroxymethyl dihydropterin + Glycolaldehyde  (cytosol)
   Genes: WP_076420229.1

126. 6-hydroxymethyl-dihydropterin pyrophosphokinase (HPPK2), EC 2.7.6.3
   6-hydroxymethyl dihydropterin + ATP → 6-hydroxymethyl-dihydropterin pyrophosphate + AMP + H+  (cytosol)
   Genes: WP_077341069.1

127. GTP cyclohydrolase II (25drapp) (GTPCII2), EC 3.5.4.25
   GTP + 3 H2O → 2,5-Diamino-6-(ribosylamino)-4-(3H)-pyrimidinone 5'-phosphate + Formate + 2 H+ + Diphosphate  (cytosol)

128. Diaminohydroxyphosphoribosylaminopryrimidine deaminase (25drapp) (DHPPDA2), EC 3.5.4.26
   2,5-Diamino-6-(ribosylamino)-4-(3H)-pyrimidinone 5'-phosphate + H+ + H2O → 5-Amino-6-(5'-phosphoribosylamino)uracil + Ammonium  (cytosol)
   Genes: WP_077339260.1

129. 5-amino-6-(5-phosphoribosylamino)uracil reductase (APRAUR), EC 1.1.1.193
   5-Amino-6-(5'-phosphoribosylamino)uracil + H+ + NADPH → 5-Amino-6-(5'-phosphoribitylamino)uracil + NADP+  (cytosol)
   Genes: WP_077339260.1

130. Pyrimidine phosphatase (PMDPHT), EC 3.1.3.-
   5-Amino-6-(5'-phosphoribitylamino)uracil + H2O → 4-(1-D-Ribitylamino)-5-aminouracil + Phosphate  (cytosol)
   Genes: WP_077338218.1

131. GTP diphosphokinase (GTPDPK), EC 2.7.6.5
   ATP + GTP → AMP + Guanosine 3'-diphosphate 5'-triphosphate + H+  (cytosol)
   Genes: WP_077340187.1

132. Guanosine 3'-diphosphate 5'-triphosphate 3'-diphosphatase (GDPTPDP), EC 3.1.7.2
   Guanosine 3'-diphosphate 5'-triphosphate + H2O → GTP + Diphosphate  (cytosol)
   Genes: WP_077339849.1

133. Guanosine-5'-triphosphate,3'-diphosphate diphosphatase (GTPDPDP), EC 3.6.1.40
   Guanosine 3'-diphosphate 5'-triphosphate + H2O → H+ + Phosphate + Guanosine 3',5'-bis(diphosphate)  (cytosol)
   Genes: WP_077338048.1 or WP_077339922.1

134. Hydroxymethylpyrimidine kinase (ATP) (HMPK1), EC 2.7.1.49
   4-Amino-5-hydroxymethyl-2-methylpyrimidine + ATP → 4-Amino-2-methyl-5-phosphomethylpyrimidine + ADP + H+  (cytosol)
   Genes: WP_077338759.1

135. Lipoyl(octanoyl) transferase (LIPOCT)
   H+ + Octanoyl-ACP (n-C8:0ACP) → Acyl carrier protein + Octanoate (protein bound)  (cytosol)
   Genes: WP_077338125.1

136. 3-methyl-2-oxobutanoate hydroxymethyltransferase (MOHMT), EC 2.1.2.11
   3-Methyl-2-oxobutanoate + H2O + 5,10-Methylenetetrahydrofolate → 2-Dehydropantoate + 5,6,7,8-Tetrahydrofolate  (cytosol)
   Genes: WP_077341071.1

137. 2-dehydropantoate 2-reductase (DPR), EC 1.1.1.169
   2-Dehydropantoate + H+ + NADPH → NADP+ + (R)-Pantoate  (cytosol)
   Genes: WP_077339276.1 or WP_077339888.1

138. NAD diphosphatase (NADDP), EC 3.6.1.9
   H2O + NAD+ → AMP + 2 H+ + NMN  (cytosol)
   Genes: WP_077338061.1 or WP_077338756.1

139. Nicotinamide-nucleotide adenylyltransferase (NMNAT), EC 2.7.7.18
   ATP + H+ + NMN → NAD+ + Diphosphate  (cytosol)
   Genes: WP_077338119.1

140. NAD kinase (NADK), EC 2.7.1.23
   ATP + NAD+ → ADP + H+ + NADP+  (cytosol)
   Genes: WP_077340563.1

141. NAD synthase (nh3) (NADS1), EC 6.3.1.5
   ATP + Deamino-NAD+ + Ammonium → AMP + H+ + NAD+ + Diphosphate  (cytosol)
   Genes: WP_077341234.1

142. Nmn hydrolysis (NMNR), EC 3.1.3.5
   H2O + NMN → Phosphate + N Ribosylnicotinamide C11H15N2O5  (extracellular space)
   Genes: WP_077340429.1

143. Naphthoate synthase (NPHS), EC 4.1.3.36
   O-Succinylbenzoyl-CoA → CoA + 1,4-Dihydroxy-2-naphthoate  (cytosol)
   Genes: WP_077338054.1

144. Ribosylnicotinamide kinase (RNMK), EC 2.7.1.22
   ATP + N Ribosylnicotinamide C11H15N2O5 → ADP + H+ + NMN  (cytosol)

Genes: WP_077337938.1, WP_077343345.1, WP_077343264.1, WP_077341108.1, WP_077342828.1, WP_077342830.1, WP_076420887.1, WP_077338484.1, WP_077339258.1, WP_077339311.1, WP_077339859.1, WP_077342488.1, WP_077339132.1, WP_077339260.1, WP_077341076.1, WP_077340203.1, WP_077341289.1, WP_077343234.1, WP_076417030.1, WP_077340244.1, WP_077343504.1, WP_077339833.1, WP_077341291.1, WP_077341297.1, WP_077339618.1, WP_077338249.1, WP_077338580.1, WP_077340003.1, WP_077339580.1, WP_077340933.1, WP_077340676.1, WP_076420229.1, WP_077338849.1, WP_077339273.1, WP_077341245.1, WP_077341695.1, WP_076419022.1, WP_077339757.1, WP_077342916.1, WP_077339483.1, WP_077339486.1, WP_077339276.1, WP_077339888.1, WP_077338349.1, WP_077339272.1, WP_076417941.1, WP_077337987.1, WP_077338019.1, WP_077339928.1, WP_077340429.1, WP_077340431.1, WP_077338432.1, WP_077339134.1, WP_077341374.1, WP_077341120.1, WP_077341251.1, WP_077340177.1, WP_077337842.1, WP_077338705.1, WP_077341049.1, WP_077339849.1, WP_077340187.1, WP_077339282.1, WP_077342436.1, WP_077338458.1, WP_077341065.1, WP_077339160.1, WP_077343483.1, WP_077340111.1, WP_077338238.1, WP_077338048.1, WP_077339922.1, WP_077339835.1, WP_076417685.1, WP_077339771.1, WP_077338759.1, WP_077341069.1, WP_077340739.1, WP_077340741.1, WP_077339769.1, WP_076419319.1, WP_077338125.1, WP_076418822.1, WP_077339224.1, WP_076419140.1, WP_077341462.1, WP_077338201.1, WP_077338202.1, WP_076420216.1, WP_077341071.1, WP_077341295.1, WP_077341299.1, WP_077338405.1, WP_077338061.1, WP_077338756.1, WP_077340563.1, WP_077341234.1, WP_077338119.1, WP_077339491.1, WP_077338054.1, WP_077340937.1, WP_077341690.1, WP_077339927.1, WP_077339863.1, WP_077341074.1, WP_077340781.1, WP_077340191.1, WP_077340926.1, WP_077339574.1, WP_077338218.1, WP_077338870.1, WP_077339749.1, WP_077339801.1, WP_077341048.1, WP_077342432.1, WP_077339819.1, WP_077340591.1, WP_077339424.1, WP_077342334.1, WP_077339261.1, WP_077339197.1, WP_077338745.1, WP_077340120.1, WP_077339131.1, WP_077339425.1, WP_077339275.1, WP_077339130.1, WP_077337974.1, WP_077339775.1, WP_077339773.1, WP_077342580.1